A KEGG organism pathway
Organism: Petroclostridium sp. X23 (Prokaryotes > Bacteria > Clostridia > Petroclostridium)
Genes are placed on KEGG's reference pathway by orthology. The organism may not use every step.

[Reactions]
1-Acyl-sn-glycerol 3-phosphate => Phosphatidate. Phosphatidate + CoA <=> 1-Acyl-sn-glycerol 3-phosphate + Acyl-CoA (R02241, EC 2.3.1.51). Catalysed by 1-acyl-sn-glycerol-3-phosphate acyltransferase: QKW49_01470, QKW49_08020.
Glycerol => sn-Glycerol 3-phosphate. ATP + Glycerol <=> ADP + sn-Glycerol 3-phosphate (R00847, EC 2.7.1.30). Catalysed by glycerol kinase: glpK (QKW49_20290).
Acyl phosphate + sn-Glycerol 3-phosphate => 1-Acyl-sn-glycerol 3-phosphate. Acyl phosphate + sn-Glycerol 3-phosphate <=> 1-Acyl-sn-glycerol 3-phosphate + Orthophosphate (R12241, EC 2.3.1.275). Catalysed by acyl phosphate:glycerol-3-phosphate acyltransferase: plsY (QKW49_03720).
1,2-Diacyl-sn-glycerol => Phosphatidate. ATP + 1,2-Diacyl-sn-glycerol <=> ADP + Phosphatidate (R02240, EC 2.7.1.107). Catalysed by diacylglycerol kinase (ATP): QKW49_02105.
1,2-Diacyl-sn-glycerol => 3-D-Glucosyl-1,2-diacylglycerol. UDP-glucose + 1,2-Diacyl-sn-glycerol <=> UDP + 3-D-Glucosyl-1,2-diacylglycerol (R02689, EC 2.4.1.315). Catalysed by processive 1,2-diacylglycerol beta-glucosyltransferase: QKW49_06115.
3-D-Glucosyl-1,2-diacylglycerol => Diglucosyldiacylglycerol. 3-D-Glucosyl-1,2-diacylglycerol + UDP-glucose <=> Diglucosyldiacylglycerol + UDP (R04377, EC 2.4.1.315). Catalysed by processive 1,2-diacylglycerol beta-glucosyltransferase: QKW49_06115.
Glycerol <=> Glycerone. Glycerol + NAD+ <=> Glycerone + NADH + H+ (R01034, EC 1.1.1.6). Catalysed by glycerol dehydrogenase: QKW49_07300, QKW49_08945, QKW49_15110, QKW49_19690, QKW49_19750, QKW49_19935.
Glycerone => Glycerone phosphate. Phosphoenolpyruvate + Glycerone <=> Pyruvate + Glycerone phosphate (R01012, EC 2.7.1.121). Catalysed by phosphoenolpyruvate---glycerone phosphotransferase subunit DhaK: QKW49_10575; phosphoenolpyruvate---glycerone phosphotransferase subunit DhaL: dhaL (QKW49_10570).
D-Glycerate => 2-Phospho-D-glycerate. D-Glycerate + ATP <=> 2-Phospho-D-glycerate + ADP (R08572, EC 2.7.1.165). Catalysed by glycerate 2-kinase: QKW49_14065, QKW49_25230; glycerate 2-kinase: QKW49_05080, QKW49_20205.
Acyl-[acyl-carrier protein] => Acyl phosphate. Acyl-[acyl-carrier protein] + Orthophosphate <=> Acyl phosphate + Acyl-carrier protein (R12240, EC 2.3.1.274). Catalysed by phosphate acyltransferase: plsX (QKW49_01160).

This pathway is Glycerolipid metabolism - Petroclostridium sp. X23.
KEGG pathway petr00561
Class: Metabolism > Lipid metabolism
